# Secondary metabolism > nitrogen-containing secondary compounds > glucosinolates > glucosinolate synthesis > methylthioalkylmalate dehydrogenase

Organism: Ostreococcus lucimarinus
Source: MapMan bin assignment (Mercator4 X4, Ensembl Plants 39)

Genes assigned to this bin (1):
- OSTLU_29616 (hypothetical protein)

Identifier: 9.3.3.1.4
Parent bin: Secondary metabolism > nitrogen-containing secondary compounds > glucosinolates > glucosinolate synthesis
